A KEGG organism pathway
Organism: Chelatococcus daeguensis (Prokaryotes > Bacteria > Alphaproteobacteria > Chelatococcus)
Derived from the reference map by orthology, which does not show that the pathway is active here.

[Reaction sequence 1]
Step 1: 5-(2-Hydroxyethyl)-4-methylthiazole => 4-Methyl-5-(2-phosphooxyethyl)thiazole. ATP + 5-(2-Hydroxyethyl)-4-methylthiazole <=> ADP + 4-Methyl-5-(2-phosphooxyethyl)thiazole (R04448, EC 2.7.1.50). Catalysed by hydroxyethylthiazole kinase: BOQ54_12210.
Step 2: New starting compound: 4-Amino-5-hydroxymethyl-2-methylpyrimidine => 4-Amino-2-methyl-5-(phosphooxymethyl)pyrimidine. ATP + 4-Amino-5-hydroxymethyl-2-methylpyrimidine <=> ADP + 4-Amino-2-methyl-5-(phosphooxymethyl)pyrimidine (R03471, EC 2.7.1.49). Catalysed by hydroxymethylpyrimidine/phosphomethylpyrimidine kinase: BOQ54_12220.
Step 3: 4-Amino-2-methyl-5-(phosphooxymethyl)pyrimidine => 4-Amino-5-hydroxymethyl-2-methylpyrimidine diphosphate. ATP + 4-Amino-2-methyl-5-(phosphooxymethyl)pyrimidine <=> ADP + 4-Amino-5-hydroxymethyl-2-methylpyrimidine diphosphate (R04509, EC 2.7.4.7). Catalysed by hydroxymethylpyrimidine/phosphomethylpyrimidine kinase: BOQ54_12220.
Step 4: 4-Amino-5-hydroxymethyl-2-methylpyrimidine diphosphate + 4-Methyl-5-(2-phosphooxyethyl)thiazole => Thiamin monophosphate. 4-Amino-5-hydroxymethyl-2-methylpyrimidine diphosphate + 4-Methyl-5-(2-phosphooxyethyl)thiazole <=> Diphosphate + Thiamin monophosphate (R03223, EC 2.5.1.3). Catalysed by thiamine-phosphate pyrophosphorylase: BOQ54_12215, BOQ54_09365, BOQ54_13855.

[Reaction sequence 2 (genes listed for only part of it)]
Step 1: Sulfur-carrier protein => Adenylyl-[sulfur-carrier protein]. Reaction R07459. No gene is listed for this step.
Step 2: Adenylyl-[sulfur-carrier protein] => Thiocarboxy-[sulfur-carrier protein]. Reaction R07461. No gene is listed for this step.
Step 3: New starting compound: Glycine => Iminoglycine. Glycine + Oxygen <=> Iminoglycine + Hydrogen peroxide (R07463, EC 1.4.3.19). Catalysed by glycine oxidase: BOQ54_09350.
Step 4: 1-Deoxy-D-xylulose 5-phosphate + Iminoglycine + Thiocarboxy-[sulfur-carrier protein] => 2-[(2R,5Z)-2-Carboxy-4-methylthiazol-5(2H)-ylidene]ethyl phosphate. 1-Deoxy-D-xylulose 5-phosphate + Iminoglycine + Thiocarboxy-[sulfur-carrier protein] <=> 2-[(2R,5Z)-2-Carboxy-4-methylthiazol-5(2H)-ylidene]ethyl phosphate + Sulfur-carrier protein + 2 H2O (R10247, EC 2.8.1.10). Catalysed by thiazole synthase: thiG (BOQ54_09360).
Step 5: 2-[(2R,5Z)-2-Carboxy-4-methylthiazol-5(2H)-ylidene]ethyl phosphate => 2-(2-Carboxy-4-methylthiazol-5-yl)ethyl phosphate. Reaction R09977. No gene is listed for this step.
Step 6: New starting compound: Aminoimidazole ribotide => 4-Amino-2-methyl-5-(phosphooxymethyl)pyrimidine. Aminoimidazole ribotide + S-Adenosyl-L-methionine <=> 4-Amino-2-methyl-5-(phosphooxymethyl)pyrimidine + 5'-Deoxyadenosine + L-Methionine + Formate + CO (R03472, EC 4.1.99.17). Catalysed by phosphomethylpyrimidine synthase: BOQ54_15995.
Step 7: 4-Amino-2-methyl-5-(phosphooxymethyl)pyrimidine => 4-Amino-5-hydroxymethyl-2-methylpyrimidine diphosphate. Reaction R04509 (BOQ54_12220), as in step 3 of reaction sequence 1.
Step 8: 4-Amino-5-hydroxymethyl-2-methylpyrimidine diphosphate + 2-(2-Carboxy-4-methylthiazol-5-yl)ethyl phosphate => Thiamin monophosphate. 4-Amino-5-hydroxymethyl-2-methylpyrimidine diphosphate + 2-(2-Carboxy-4-methylthiazol-5-yl)ethyl phosphate <=> Thiamin monophosphate + Diphosphate + CO2 (R10712, EC 2.5.1.3). Catalysed by thiamine-phosphate pyrophosphorylase: BOQ54_12215, BOQ54_09365, BOQ54_13855.
Step 9: Thiamin monophosphate => Thiamin diphosphate. ATP + Thiamin monophosphate <=> ADP + Thiamin diphosphate (R00617, EC 2.7.4.16). Catalysed by thiamine-monophosphate kinase: BOQ54_08125.

[Further reactions]
Thiamin diphosphate => Thiamin triphosphate. Thiamin diphosphate + ADP <=> Thiamin triphosphate + AMP (R11319, EC 2.7.4.3). Catalysed by adenylate kinase: BOQ54_11335.
D-Glyceraldehyde 3-phosphate + Pyruvate => 1-Deoxy-D-xylulose 5-phosphate. Pyruvate + D-Glyceraldehyde 3-phosphate <=> 1-Deoxy-D-xylulose 5-phosphate + CO2 (R05636, EC 2.2.1.7). Catalysed by 1-deoxy-D-xylulose-5-phosphate synthase: BOQ54_06080.
[Enzyme]-cysteine + L-Cysteine => [Enzyme]-S-sulfanylcysteine. [Enzyme]-cysteine + L-Cysteine <=> [Enzyme]-S-sulfanylcysteine + L-Alanine (R07460, EC 2.8.1.7). Catalysed by cysteine desulfurase: BOQ54_09925.

This pathway is Thiamine metabolism - Chelatococcus daeguensis.
KEGG pathway cdq00730
Class: Metabolism > Metabolism of cofactors and vitamins

[Modules complete in this genome]
Thiamine salvage pathway, HMP/HET => TMP (M00899)
